Glycolysis / Gluconeogenesis - Vicugna pacos (alpaca)
KEGG pathway vpc00010
Organism: Vicugna pacos (alpaca) (Eukaryotes > Animals > Mammals > Artiodactyla)
The steps and any description are KEGG's general ones. This genome's genes are matched to them by orthology.
Class: Metabolism > Carbohydrate metabolism

Glycolysis (Embden-Meyerhof pathway), glucose => pyruvate (module M00001, complete in this genome):
(1) alpha-D-Glucose => alpha-D-Glucose 6-phosphate. ATP + alpha-D-Glucose <=> ADP + alpha-D-Glucose 6-phosphate (R01786, EC 2.7.1.1, 2.7.1.2). Catalysed by hexokinase: HK1 (102530131), HK3 (102532150), HK2 (102538146), HKDC1 (102539927); glucokinase: GCK (102535882). Alternatively: alpha-D-Glucose + ADP <=> alpha-D-Glucose 6-phosphate + AMP (R09085, EC 2.7.1.147). Catalysed by ADP-dependent glucokinase: ADPGK (102536532).
(2) alpha-D-Glucose 6-phosphate <=> D-Fructose 6-phosphate (R13199, EC 5.3.1.9). Catalysed by glucose-6-phosphate isomerase: GPI (102541531).
(3) D-Fructose 6-phosphate => D-Fructose 1,6-bisphosphate. ATP + D-Fructose 6-phosphate <=> ADP + D-Fructose 1,6-bisphosphate (R00756, EC 2.7.1.11). Catalysed by 6-phosphofructokinase 1: PFKM (102529734), PFKL (102532605), PFKP (102543844).
(4) D-Fructose 1,6-bisphosphate <=> Glycerone phosphate + D-Glyceraldehyde 3-phosphate (R01068, EC 4.1.2.13). Catalysed by fructose-bisphosphate aldolase, class I: ALDOC (102530230), ALDOA (102538311), ALDOB (102543870).
(5) Glycerone phosphate <=> D-Glyceraldehyde 3-phosphate. D-Glyceraldehyde 3-phosphate <=> Glycerone phosphate (R01015, EC 5.3.1.1). Catalysed by triosephosphate isomerase (TIM): TPI1 (102545906).
(6) D-Glyceraldehyde 3-phosphate <=> 3-Phospho-D-glyceroyl phosphate. D-Glyceraldehyde 3-phosphate + Orthophosphate + NAD+ <=> 3-Phospho-D-glyceroyl phosphate + NADH + H+ (R01061, EC 1.2.1.12). Catalysed by glyceraldehyde 3-phosphate dehydrogenase (phosphorylating): GAPDH (102526308); glyceraldehyde-3-phosphate dehydrogenase (phosphorylating), spermatogenic: GAPDHS (102531676).
(7) 3-Phospho-D-glyceroyl phosphate <=> 3-Phospho-D-glycerate. ATP + 3-Phospho-D-glycerate <=> ADP + 3-Phospho-D-glyceroyl phosphate (R01512, EC 2.7.2.3). Catalysed by phosphoglycerate kinase: PGK2 (102526930), PGK1 (102531208).
(8) 3-Phospho-D-glycerate <=> 2-Phospho-D-glycerate. 2-Phospho-D-glycerate <=> 3-Phospho-D-glycerate (R01518, EC 5.4.2.11). Catalysed by 2,3-bisphosphoglycerate-dependent phosphoglycerate mutase: PGAM2 (102526531), PGAM1 (102543898); bisphosphoglycerate/phosphoglycerate mutase: BPGM (102540862).
(9) 2-Phospho-D-glycerate <=> Phosphoenolpyruvate. 2-Phospho-D-glycerate <=> Phosphoenolpyruvate + H2O (R00658, EC 4.2.1.11). Catalysed by enolase 1/2/3: ENO2 (102532380), ENO3 (102538904), ENO1 (102544171); enolase 4: ENO4 (102535132).
(10) Phosphoenolpyruvate => Pyruvate. ATP + Pyruvate <=> ADP + Phosphoenolpyruvate (R00200, EC 2.7.1.40). Catalysed by pyruvate kinase: PKM (116276520); pyruvate kinase isozymes R/L: PKLR (102542351).

Gluconeogenesis, oxaloacetate => fructose-6P (module M00003, complete in this genome):
(1) Oxaloacetate => Phosphoenolpyruvate. GTP + Oxaloacetate <=> GDP + Phosphoenolpyruvate + CO2 (R00431, EC 4.1.1.32). Catalysed by phosphoenolpyruvate carboxykinase (GTP): PCK1 (102526906), PCK2 (102537193). Alternatively: ITP + Oxaloacetate <=> IDP + Phosphoenolpyruvate + CO2 (R00726, EC 4.1.1.32). Catalysed by phosphoenolpyruvate carboxykinase (GTP): PCK1, PCK2.
(2) Phosphoenolpyruvate <=> 2-Phospho-D-glycerate. Reaction R00658 (ENO2, ENO3, ENO1, ENO4), as in step 9 of module M00001.
(3) 2-Phospho-D-glycerate <=> 3-Phospho-D-glycerate. Reaction R01518 (PGAM2, PGAM1, BPGM), as in step 8 of module M00001.
(4) 3-Phospho-D-glycerate <=> 3-Phospho-D-glyceroyl phosphate. Reaction R01512 (PGK2, PGK1), as in step 7 of module M00001.
(5) 3-Phospho-D-glyceroyl phosphate <=> D-Glyceraldehyde 3-phosphate. Reaction R01061 (GAPDH, GAPDHS), as in step 6 of module M00001.
(6) D-Glyceraldehyde 3-phosphate <=> Glycerone phosphate. Reaction R01015 (TPI1), as in step 5 of module M00001.
(7) Glycerone phosphate + D-Glyceraldehyde 3-phosphate <=> D-Fructose 1,6-bisphosphate. Reaction R01068 (ALDOC, ALDOA, ALDOB), as in step 4 of module M00001.
(8) D-Fructose 1,6-bisphosphate => D-Fructose 6-phosphate. D-Fructose 1,6-bisphosphate + H2O <=> D-Fructose 6-phosphate + Orthophosphate (R00762, EC 3.1.3.11). Catalysed by fructose-1,6-bisphosphatase I: FBP1 (102525558), FBP2 (102525798).

Pyruvate oxidation, pyruvate => acetyl-CoA (module M00307, complete in this genome):
(1) Pyruvate + Thiamin diphosphate => 2-(alpha-Hydroxyethyl)thiamine diphosphate. Pyruvate + Thiamin diphosphate <=> 2-(alpha-Hydroxyethyl)thiamine diphosphate + CO2 (R00014, EC 1.2.4.1). Catalysed by pyruvate dehydrogenase E1 component subunit alpha: PDHA2 (102530901), PDHA1 (102544377); pyruvate dehydrogenase E1 component subunit beta: PDHB (102526467).
(2) 2-(alpha-Hydroxyethyl)thiamine diphosphate + Enzyme N6-(lipoyl)lysine <=> [Dihydrolipoyllysine-residue acetyltransferase] S-acetyldihydrolipoyllysine + Thiamin diphosphate (R03270, EC 1.2.4.1). Catalysed by pyruvate dehydrogenase E1 component subunit alpha: PDHA2, PDHA1; pyruvate dehydrogenase E1 component subunit beta: PDHB.
(3) [Dihydrolipoyllysine-residue acetyltransferase] S-acetyldihydrolipoyllysine <=> Acetyl-CoA + Enzyme N6-(dihydrolipoyl)lysine. Acetyl-CoA + Enzyme N6-(dihydrolipoyl)lysine <=> CoA + [Dihydrolipoyllysine-residue acetyltransferase] S-acetyldihydrolipoyllysine (R02569, EC 2.3.1.12). Catalysed by pyruvate dehydrogenase E2 component (dihydrolipoyllysine-residue acetyltransferase): DLAT (102545014).
Alternative to steps 1-3: Pyruvate => Acetyl-CoA. Pyruvate + CoA + NAD+ <=> Acetyl-CoA + CO2 + NADH + H+ (R00209, EC 1.2.1.104). Catalysed by pyruvate dehydrogenase E1 component subunit alpha: PDHA2, PDHA1; pyruvate dehydrogenase E1 component subunit beta: PDHB; dihydrolipoyl dehydrogenase: DLD (102536296); pyruvate dehydrogenase E2 component (dihydrolipoyllysine-residue acetyltransferase): DLAT.
(4) Enzyme N6-(dihydrolipoyl)lysine <=> Enzyme N6-(lipoyl)lysine. Enzyme N6-(dihydrolipoyl)lysine + NAD+ <=> Enzyme N6-(lipoyl)lysine + NADH + H+ (R07618, EC 1.8.1.4). Catalysed by dihydrolipoyl dehydrogenase: DLD.

Further reactions:
alpha-D-Glucose <=> beta-D-Glucose (R01602, EC 5.1.3.3). Catalysed by aldose 1-epimerase: GALM (102529274).
beta-D-Glucose => beta-D-Glucose 6-phosphate. ATP + beta-D-Glucose <=> ADP + beta-D-Glucose 6-phosphate (R01600, EC 2.7.1.1, 2.7.1.2). Catalysed by hexokinase: HK1, HK3, HK2, HKDC1; glucokinase: GCK.
beta-D-Glucose <=> beta-D-Glucose 6-phosphate. beta-D-Glucose + ADP <=> beta-D-Glucose 6-phosphate + AMP (R09086, EC 2.7.1.147). Catalysed by ADP-dependent glucokinase: ADPGK.
alpha-D-Glucose 6-phosphate => alpha-D-Glucose. alpha-D-Glucose 6-phosphate + H2O <=> alpha-D-Glucose + Orthophosphate (R01788, EC 3.1.3.9). Catalysed by glucose-6-phosphatase: G6PC2 (102528591), G6PC1 (102534045), G6PC3 (102540300).
alpha-D-Glucose 6-phosphate <=> beta-D-Glucose 6-phosphate (R02739, EC 5.3.1.9). Catalysed by glucose-6-phosphate isomerase: GPI.
alpha-D-Glucose 6-phosphate <=> beta-D-Fructose 6-phosphate (R02740, EC 5.3.1.9). Catalysed by glucose-6-phosphate isomerase: GPI.
3-Phospho-D-glyceroyl phosphate <=> 2,3-Bisphospho-D-glycerate (R01662, EC 5.4.2.4). Catalysed by bisphosphoglycerate/phosphoglycerate mutase: BPGM.
2,3-Bisphospho-D-glycerate <=> 3-Phospho-D-glycerate. 2,3-Bisphospho-D-glycerate + Protein histidine <=> 3-Phospho-D-glycerate + Protein N(tau)-phospho-L-histidine (R01516, EC 5.4.2.11). Catalysed by bisphosphoglycerate/phosphoglycerate mutase: BPGM.
2,3-Bisphospho-D-glycerate => 2-Phospho-D-glycerate. 2,3-Bisphospho-D-glycerate + H2O <=> 2-Phospho-D-glycerate + Orthophosphate (R09532, EC 3.1.3.80). Catalysed by multiple inositol-polyphosphate phosphatase / 2,3-bisphosphoglycerate 3-phosphatase: MINPP1 (102530024).
Acetate => Acetyl-CoA. ATP + Acetate + CoA <=> AMP + Diphosphate + Acetyl-CoA (R00235, EC 6.2.1.1). Catalysed by acetyl-CoA synthetase: ACSS1 (102533553), ACSS2 (102539564).
Acetaldehyde <=> Acetate. Acetaldehyde + NAD+ + H2O <=> Acetate + NADH + H+ (R00710, EC 1.2.1.3). Catalysed by aldehyde dehydrogenase (NAD+): ALDH2 (102532023), ALDH3A2 (102542020), ALDH1B1 (107033490); aldehyde dehydrogenase family 9 member A1: ALDH9A1 (102541141); aldehyde dehydrogenase family 7 member A1: ALDH7A1 (102531076).
Acetaldehyde <=> Acetate. Acetaldehyde + NADP+ + H2O <=> Acetate + NADPH + H+ (R00711, EC 1.2.1.5). Catalysed by aldehyde dehydrogenase (NAD(P)+): ALDH3B2 (102539021), ALDH3A1 (102542264).
(S)-Lactate <=> Pyruvate. (S)-Lactate + NAD+ <=> Pyruvate + NADH + H+ (R00703, EC 1.1.1.27). Catalysed by L-lactate dehydrogenase: LDHB (102525160), 102530736, LDHA (102531471), LDHAL6B (102544447).
Ethanol <=> Acetaldehyde. Ethanol + NADP+ <=> Acetaldehyde + NADPH + H+ (R00746, EC 1.1.1.2). Catalysed by alcohol dehydrogenase (NADP+): AKR1A1 (102533542).
Ethanol <=> Acetaldehyde. Ethanol + NAD+ <=> Acetaldehyde + NADH + H+ (R00754, EC 1.1.1.1). Catalysed by S-(hydroxymethyl)glutathione dehydrogenase / alcohol dehydrogenase: ADH5 (102529584); alcohol dehydrogenase 1/7: 102528531; alcohol dehydrogenase 6: ADH6 (102529044); alcohol dehydrogenase 4: ADH4 (102529320).
D-Glucose 1-phosphate <=> alpha-D-Glucose 6-phosphate (R00959, EC 5.4.2.2). Catalysed by phosphoglucomutase: PGM1 (102536981); phosphoglucomutase / phosphopentomutase: PGM2 (102538094).

Modules complete in this genome:
Glycolysis, core module involving three-carbon compounds (M00002)
Gluconeogenesis, oxaloacetate => fructose-6P (M00003)
Glycolysis (Embden-Meyerhof pathway), glucose => pyruvate (M00001)
Pyruvate oxidation, pyruvate => acetyl-CoA (M00307)
